A KEGG organism pathway
Organism: Streptomyces violascens (Prokaryotes > Bacteria > Actinomycetota > Streptomyces)
The steps and any description are KEGG's general ones. This genome's genes are matched to them by orthology.

[Reactions]
  Chorismate => 2-Amino-2-deoxyisochorismate. 2-Amino-2-deoxyisochorismate + L-Glutamate <=> Chorismate + L-Glutamine (R08956, EC 2.6.1.86). Catalysed by 2-amino-4-deoxychorismate synthase: HWN34_24055.
  Chorismate => Anthranilate. Chorismate + L-Glutamine <=> Anthranilate + Pyruvate + L-Glutamate (R00986, EC 4.1.3.27). Catalysed by anthranilate synthase component I: HWN34_24435.

[Compounds on the reference map, across all species]
Anthranilate; Chorismate; Pyocyanine; Octanoyl-CoA; Anthraniloyl-CoA; 2-Heptyl-3-hydroxy-quinolone; Phenazine-1,6-dicarboxylic acid; 2-Amino-2-deoxyisochorismate; (5S,6S)-6-Amino-5-hydroxycyclohexa-1,3-diene-1-carboxylate; (1R,6S)-6-Amino-5-oxocyclohex-2-ene-1-carboxylate; 2-Heptyl-4(1H)-quinolone; 5,10-Dihydrophenazine-1-carboxylate; 9-(Dimethylallyl)-5,10-dihydrophenazine-1-carboxylate; 5-Methylphenazine-1-carboxylate; (1R,6R)-1,4,5,5a,6,9-Hexahydrophenazine-1,6-dicarboxylate; (1R,10aS)-1,4,10,10a-Tetrahydrophenazine-1,6-dicarboxylate; (5aS)-5,5a-Dihydrophenazine-1,6-dicarboxylate; (1R,10aS)-1,4,10,10a-Tetrahydrophenazine-1-carboxylate; (10aS)-10,10a-Dihydrophenazine-1-carboxylate; (1R)-1,4,5,10-Tetrahydrophenazine-1-carboxylate; Phenazine-1-carboxylate; (2-Aminobenzoyl)acetyl-CoA; (2-Aminobenzoyl)acetate; (1R,5aS,6R)-4a-Hydroxy-1,4,4a,5,5a,6,9,10a-octahydrophenazine-1,6-dicarboxylate; 5,10-Dihydrophenazine-1,6-dicarboxylate; 5,10-Dihydrophenazine; Phenazine; 1-Hydroxyphenazine; S-Anthraniloyl-L-cysteinyl-protein; S-Octanoyl-L-cysteinyl-protein; 1-(2-Aminophenyl)decane-1,3-dione

The pathway described above: Phenazine biosynthesis - Streptomyces violascens
KEGG pathway svio00405
Class: Metabolism > Biosynthesis of other secondary metabolites

[Related pathways]
  Phenylalanine, tyrosine and tryptophan biosynthesis
